7,8-dihydroneopterin triphosphate biosynthesis in Lophiostoma macrostomum CBS 122681

Class: Cofactor biosynthesis. Proteins placed by automatic annotation (unreviewed entries).

Other members. Genes: K491DRAFT_605723 (A0A6A6SY98)
